Organism: Microbacterium caowuchunii. Proteins placed by automatic annotation (unreviewed entries).

Member: 7,8-didemethyl-8-hydroxy-5-deazariboflavin synthase (EC 4.3.1.32). Genes: cofG (F6B40_10755, A0A5N0TBF6)
  5-amino-5-(4-hydroxybenzyl)-6-(D-ribitylimino)-5,6-dihydrouracil + S-adenosyl-L-methionine = 7,8-didemethyl-8-hydroxy-5-deazariboflavin + 5'-deoxyadenosine + L-methionine + NH4(+) + H(+) [RHEA:55204]

Pathway: coenzyme F0 biosynthesis (cofactor biosynthesis) in Microbacterium caowuchunii.
